Sec pathway in Hoylesella buccalis FDAARGOS 1588

Genome GCF_020735565.1 (Bacteroidota); 7 of 9 orthologous groups present.

- SecA, Preprotein translocase subunit SecA (COG0653): LK429_RS09195 (WP_227206692.1, 1110 aa)
- SecE, Preprotein translocase subunit SecE (COG0690): LK429_RS02745 (WP_081454883.1, 70 aa)
- SecG, Protein translocase subunit SecG (COG1314): LK429_RS01210 (WP_169308976.1, 136 aa)
- SecY, Preprotein translocase subunit SecY (COG0201): LK429_RS02410 (WP_004350197.1, 445 aa)
- Srp, Signal recognition particle GTPase Srp/Ffh (COG0541): LK429_RS09470 (WP_227960608.1, 445 aa)
- FtsY, Signal recognition particle GTPase FtsY (COG0552): LK429_RS12690 (WP_227204930.1, 319 aa)
- YidC, Membrane protein insertase Oxa1/YidC/SpoIIIJ (COG0706): LK429_RS12610 (WP_227204961.1, 631 aa)
Not found in this genome: SecB (COG1952), Oxa1 (COG1422)
